Organism: Marinagarivorans cellulosilyticus GE09, genome GCF_021655555.1 (Gammaproteobacteria); 6 of 8 orthologous groups of one pathway present.

- CysN, Sulfate adenylyltransferase large subunit (COG2895; EC 2.7.7.4): MARGE09_RS14550 (WP_236983063.1, 473 aa)
  sulfate + ATP + H(+) = adenosine 5'-phosphosulfate + diphosphate
- CysH, Phosphoadenylyl sulfate (PAPS) reductase (COG0175; EC 1.8.4.8): MARGE09_RS14545 (WP_236983061.1, 307 aa), MARGE09_RS16425 (WP_236983728.1, 237 aa)
  [thioredoxin]-disulfide + sulfite + adenosine 3',5'-bisphosphate + 2 H(+) = [thioredoxin]-dithiol + 3'-phosphoadenylyl sulfate
- CysJ, Sulfite reductase alpha subunit (flavoprotein) (COG0369; EC 1.8.1.2): MARGE09_RS11230 (WP_236981967.1, 585 aa)
  hydrogen sulfide + 3 NADP(+) + 3 H2O = sulfite + 3 NADPH + 4 H(+)
- CysI, Sulfite reductase beta subunit (hemoprotein) (COG0155; EC 1.8.1.2): MARGE09_RS00345 (WP_236985342.1, 555 aa), MARGE09_RS11225 (WP_236981965.1, 578 aa), MARGE09_RS17950 (WP_236984329.1, 554 aa)
  hydrogen sulfide + 3 NADP(+) + 3 H2O = sulfite + 3 NADPH + 4 H(+)
- CysE, Serine acetyltransferase (COG1045; EC 2.3.1.30): MARGE09_RS16150 (WP_236987394.1, 270 aa), MARGE09_RS21670 (WP_275068738.1, 209 aa)
  L-serine + acetyl-CoA = O-acetyl-L-serine + CoA
- CysK, Cysteine synthase (COG0031; EC 2.5.1.47): MARGE09_RS14050 (WP_236982873.1, 305 aa), MARGE09_RS14410 (WP_236983013.1, 304 aa)
  O-acetyl-L-serine + hydrogen sulfide = L-cysteine + acetate
Not found in this genome: MET3 (COG2046), CysC (COG0529)

Pathway or system: Cysteine biosynthesis.
